Fatty Acid Metabolism in Mycobacterium conspicuum DSM 44136
Subsystem of EMBL GEMs Mycobacterium conspicuum DSM 44136, a genome-scale metabolic model of Mycobacterium conspicuum DSM 44136. It holds 17 reactions and 13 genes.
The model file names no subsystems; reactions are grouped by the subsystem or pathway that their identifiers have in BiGG, VMH, KEGG or MetaCyc, so a group may be only a fragment of its pathway.

- H+ + NADPH + O2 + Palmitoyl-CoA (n-C16:0CoA) => 2 H2O + Hexadecenoyl-CoA (n-C16:1CoA) + NADP+ in the cytosol. Palmitoyl CoA desaturase  n C160CoA   n C161CoA (EC 1.14.19.1), encoded by WP_085231442.1.
- H+ + NADPH + O2 + Stearoyl-CoA (n-C18:0CoA) => 2 H2O + NADP+ + Octadecenoyl-CoA (n-C18:1CoA) in the cytosol. Stearoyl CoA desaturase  n C180CoA   n C181CoA (EC 1.14.19.1), encoded by WP_085230902.1 or WP_085234671.1.
- H2O + Phosphatidyl 1D myo inositol => 1,2-Diacyl-sn-glycerol (dihexadecanoyl, n-C16:0) + H+ + 1D-myo-Inositol 1-phosphate in the cytosol. PLCD, encoded by WP_085236450.1.
- ATP + 7 CoA + 6 FAD + 6 H2O + 6 NAD+ + Tetradecanoate (n-C14:0) => 7 Acetyl-CoA + AMP + 6 FADH2 + 6 H+ + 6 NADH + Diphosphate in the cytosol. Fatty acid oxidation (tetradecanoate), encoded by WP_085233217.1 and WP_085235006.1 and WP_085235007.1 and WP_085235622.1.
- Acetyl-CoA + 8 H+ + 3 Malonyl-CoA + 6 NADPH => 3 CO2 + 4 CoA + 2 H2O + 6 NADP+ + Octanoate (n-C8:0) in the cytosol. Fatty acid synthase  n C80   lumped reaction (EC 2.3.1.85), encoded by WP_085232773.1 and WP_085232813.1 and WP_085233118.1 and WP_085233337.1.
- 3 H+ + Malonyl-CoA + 2 NADPH + Octanoate (n-C8:0) => CO2 + CoA + Decanoate (n-C10:0) + H2O + 2 NADP+ in the cytosol. Fatty acid synthase  n C100 (EC 2.3.1.85), encoded by WP_085232773.1 and WP_085232813.1 and WP_085233118.1 and WP_085233337.1.
- Decanoate (n-C10:0) + 3 H+ + Malonyl-CoA + 2 NADPH => CO2 + CoA + Dodecanoate (n-C12:0) + H2O + 2 NADP+ in the cytosol. Fatty acid synthase  n C120 (EC 2.3.1.85), encoded by WP_085232773.1 and WP_085232813.1 and WP_085233118.1 and WP_085233337.1.
- Dodecanoate (n-C12:0) + 3 H+ + Malonyl-CoA + 2 NADPH => CO2 + CoA + H2O + 2 NADP+ + Tetradecanoate (n-C14:0) in the cytosol. Fatty acid synthase  n C140 (EC 2.3.1.85), encoded by WP_085235565.1 or (WP_085232773.1 and WP_085232813.1 and WP_085233118.1 and WP_085233337.1).
- 3 H+ + Malonyl-CoA + 2 NADPH + Tetradecanoate (n-C14:0) => CO2 + CoA + H2O + Hexadecanoate (n-C16:0) + 2 NADP+ in the cytosol. Fatty acid synthase  n C160 (EC 2.3.1.85), encoded by WP_085232773.1 and WP_085232813.1 and WP_085233118.1 and WP_085233337.1.
- ATP + 8 CoA + 7 FAD + 7 H2O + Hexadecanoate (n-C16:0) + 7 NAD+ => 8 Acetyl-CoA + AMP + 7 FADH2 + 7 H+ + 7 NADH + Diphosphate in the cytosol. Fatty acid oxidation (n-C16:0), encoded by WP_085233217.1 and WP_085235006.1 and WP_085235007.1 and WP_085235622.1.
- 3 H+ + Hexadecanoate (n-C16:0) + Malonyl-CoA + 2 NADPH => CO2 + CoA + H2O + 2 NADP+ + Octadecanoate (n-C18:0) in the cytosol. Fatty acid synthase  n C180 (EC 2.3.1.85), encoded by WP_085232773.1 and WP_085232813.1 and WP_085233118.1 and WP_085233337.1.
- ATP + 9 CoA + 8 FAD + 8 H2O + 8 NAD+ + Octadecanoate (n-C18:0) => 9 Acetyl-CoA + AMP + 8 FADH2 + 8 H+ + 8 NADH + Diphosphate in the cytosol. Fatty acid oxidation (octadecanoate), encoded by WP_085233217.1 and WP_085235006.1 and WP_085235007.1 and WP_085235622.1.
- 3 H+ + Malonyl-CoA + 2 NADPH + Octadecanoate (n-C18:0) => CO2 + CoA + H2O + 2 NADP+ + Arachidic acid in the cytosol. FAS200, encoded by WP_085232773.1 and WP_085232813.1 and WP_085233118.1 and WP_085233337.1.
- 4 H+ + Hexadecanoate (n-C16:0) + Malonyl-CoA + 3 NADPH + O2 => CO2 + CoA + 3 H2O + 3 NADP+ + Octadecenoate (n-C18:1) in the cytosol. Fatty acid synthase  n C181, encoded by WP_085232773.1 and WP_085232813.1 and WP_085233118.1 and WP_085233337.1.
- ATP + 9 CoA + 7 FAD + 8 H2O + 8 NAD+ + Octadecenoate (n-C18:1) => 9 Acetyl-CoA + AMP + 7 FADH2 + 8 H+ + 8 NADH + Diphosphate in the cytosol. FAO10, encoded by WP_085233217.1 and WP_085235006.1 and WP_085235007.1 and WP_085235622.1.
- 4 H+ + Malonyl-CoA + 3 NADPH + O2 + Tetradecanoate (n-C14:0) => CO2 + CoA + 3 H2O + Hexadecenoate (n-C16:1) + 3 NADP+ in the cytosol. Fatty acid synthase  n C161, encoded by WP_085232773.1 and WP_085232813.1 and WP_085233118.1 and WP_085233337.1.
- ATP + 8 CoA + 6 FAD + 7 H2O + Hexadecenoate (n-C16:1) + 7 NAD+ => 8 Acetyl-CoA + AMP + 6 FADH2 + 7 H+ + 7 NADH + Diphosphate in the cytosol. FAO11, encoded by WP_085233217.1 and WP_085235006.1 and WP_085235007.1 and WP_085235622.1.